A KEGG organism pathway
Organism: Propithecus coquereli (Coquerel's sifaka) (Eukaryotes > Animals > Mammals > Primates)
The steps and any description are KEGG's general ones. This genome's genes are matched to them by orthology.

Interactions and regulation (reference wiring, genes placed by orthology):
ATP6V1A group (ATP6V1A, ATP6V1B1, ATP6V1B2, ATP6V1C1, ATP6V1C2, ATP6V1D, ATP6V1E1, ATP6V1E2, ATP6V1F, ATP6V1G1, ATP6V1G3, ATP6V1G2, ATP6V0E1, ATP6V0E2, ATP6V0A4, ATP6V0A1, ATP6V0A2, TCIRG1, ATP6V0D2, ATP6V0D1, ATP6V1H, ATP6AP1, ATP6V0C, ATP6V0B, 105823861 [ATPeV1G]) activates H+ by phosphorylation.
ERO1A activates PDIA4.
GNAS/105820083 [GNAS] activates ADCY3/ADCY9.
KCNQ1 activates Potassium cation by phosphorylation.
KCNQ1 activates PRKACA/PRKACB, SLC12A2 and ADCY3/ADCY9 by phosphorylation via 3',5'-Cyclic AMP.
PRKACA/PRKACB activates ADCY3/ADCY9 by phosphorylation via 3',5'-Cyclic AMP.
PRKACA/PRKACB activates CFTR by phosphorylation.
CFTR activates Cl- by phosphorylation.
SLC12A2 activates Potassium cation, Sodium cation and Cl- by phosphorylation.
SLC12A2 activates PRKACA/PRKACB and ADCY3/ADCY9 by phosphorylation via 3',5'-Cyclic AMP.
PRKCA activates PLCG1/PLCG2 by phosphorylation via Diacylglycerol.
PRKCA activates ACTB/ACTG1 by phosphorylation.

Genes:
PLCG1 (105816581): 1-phosphatidylinositol 4,5-bisphosphate phosphodiesterase gamma-1 isoform X1 [K01116; EC 3.1.4.11]
ATP6V1H (105824057): V-type proton ATPase subunit H [K02144]
ATP6V1A (105816757): V-type proton ATPase catalytic subunit A [K02145; EC 7.1.2.2]
ATP6V0D2 (105809748): V-type proton ATPase subunit d 2 [K02146]
ATP6V0D1 (105823367): V-type proton ATPase subunit d 1 [K02146]
ATP6V1B1 (105812065): V-type proton ATPase subunit B, kidney isoform [K02147]
ATP6V1B2 (105825211): V-type proton ATPase subunit B, brain isoform [K02147]
ATP6V1C1 (105809778): V-type proton ATPase subunit C 1 [K02148]
ATP6V1C2 (105814028): V-type proton ATPase subunit C 2 isoform X1 [K02148]
ATP6V1D (105819857): V-type proton ATPase subunit D [K02149]
ATP6V1E1 (105815801): V-type proton ATPase subunit E 1 [K02150]
ATP6V1E2 (105817973): V-type proton ATPase subunit E 2 [K02150]
ATP6V1F (105826755): V-type proton ATPase subunit F [K02151]
ATP6V1G1 (105807737): V-type proton ATPase subunit G 1 [K02152]
ATP6V1G3 (105815320): V-type proton ATPase subunit G 3 [K02152]
ATP6V1G2 (105817908): V-type proton ATPase subunit G 2 isoform X1 [K02152]
105823861: V-type H+-transporting ATPase subunit G [K02152]
ATP6V0E1 (105814658): V-type proton ATPase subunit e 1 [K02153]
ATP6V0E2 (105824615): V-type proton ATPase subunit e 2 [K02153]
ATP6V0A4 (105809009): V-type proton ATPase 116 kDa subunit a isoform 4 [K02154]
ATP6V0A1 (105820210): V-type proton ATPase 116 kDa subunit a isoform 1 [K02154]
ATP6V0A2 (105825687): V-type proton ATPase 116 kDa subunit a isoform 2 [K02154]
TCIRG1 (105827412): V-type proton ATPase 116 kDa subunit a isoform 3 isoform X1 [K02154]
ATP6V0C (105813115): V-type proton ATPase 16 kDa proteolipid subunit [K02155]
PRKCA (105820421): protein kinase C alpha type [K02677; EC 2.7.11.13]
ATP6V0B (105814097): V-type proton ATPase 21 kDa proteolipid subunit [K03661]
ATP6AP1 (105824521): V-type proton ATPase subunit S1 [K03662]
PRKACA (105807940): cAMP-dependent protein kinase catalytic subunit alpha isoform X1 [K04345; EC 2.7.11.11]
PRKACB (105823839): cAMP-dependent protein kinase catalytic subunit beta isoform X1 [K04345; EC 2.7.11.11]
105820083: neuroendocrine secretory protein 55-like [K04632]
GNAS (105820084): guanine nucleotide-binding protein G(s) subunit alpha isoforms XLas isoform X1 [K04632]
KCNQ1 (105826934): potassium voltage-gated channel KQT-like subfamily member 1 [K04926]
CFTR (105817115): cystic fibrosis transmembrane conductance regulator [K05031; EC 5.6.1.6]
ACTB (105805953): actin, cytoplasmic 1 [K05692]
ACTG1 (105819999): actin, cytoplasmic 2 [K05692]
TJP1 (105808954): tight junction protein ZO-1 [K05701]
PLCG2 (105813491): 1-phosphatidylinositol 4,5-bisphosphate phosphodiesterase gamma-2 [K05859; EC 3.1.4.11]
TJP2 (105808056): tight junction protein 2 [K06098]
SEC61G (105813958): protein transport protein Sec61 subunit gamma [K07342]
ARF1 (105808141): ADP-ribosylation factor 1 [K07937]
ADCY3 (105816960): adenylate cyclase type 3 [K08043; EC 4.6.1.1]
ADCY9 (105813177): adenylate cyclase type 9 isoform X1 [K08049; EC 4.6.1.1]
SEC61B (105805404): protein transport protein Sec61 subunit beta [K09481]
PDIA4 (105824620): protein disulfide-isomerase A4 [K09582; EC 5.3.4.1]
KDELR3 (105805244): ER lumen protein retaining receptor [K10949]
KDELR2 (105805990): ER lumen protein retaining receptor [K10949]
KDELR1 (105809382): ER lumen protein retaining receptor [K10949]
ERO1A (105825848): ERO1-like protein alpha [K10950; EC 1.8.4.-]
SLC12A2 (105810969): solute carrier family 12 (sodium/potassium/chloride transporter), member 2 [K10951]
SEC61A1 (105822039): protein transport protein Sec61 subunit alpha isoform 1 isoform X1 [K10956]
105822040: protein transport protein SEC61 subunit alpha [K10956]
SEC61A2 (105823681): protein transport protein Sec61 subunit alpha isoform 2 isoform X1 [K10956]

Name of this pathway: Vibrio cholerae infection - Propithecus coquereli (Coquerel's sifaka)
KEGG pathway pcoq05110
Class: Human Diseases > Infectious disease: bacterial
